Dopamine biosynthesis in Notiomystis cincta

Class: Catecholamine biosynthesis. Proteins placed by automatic annotation (unreviewed entries).

Other members. Genes: Th_0 (NOTCIN_R09181, A0A7K6URD3)
